Protoheme biosynthesis in Onchocerca volvulus

Class: Porphyrin-containing compound metabolism. Proteins placed by automatic annotation (unreviewed entries).

Sub-pathway: protoheme from protoporphyrin-IX
Step 1 of 1: protoporphyrin ferrochelatase (EC 4.98.1.1). Genes: FC (G8Z3I4)
  heme b + 2 H(+) = protoporphyrin IX + Fe(2+) [RHEA:22584]

Not placed at a step:
Other members. Genes: WBGene00248669 (A0A8R1XMU2)
